A KEGG organism pathway
Organism: Prevotella multiformis (Prokaryotes > Bacteria > Bacteroidota > Prevotella)
Projected from a reference pathway through KEGG orthologs, so not all of it need apply to this organism.
Only part of this genome's gene assignments is listed here.

Reactions:
- L-Glutamate => L-Glutamyl-tRNA(Glu). tRNA(Glu) + L-Glutamate + ATP <=> L-Glutamyl-tRNA(Glu) + Diphosphate + AMP (R05578, EC 6.1.1.17). Catalysed by glutamyl-tRNA synthetase: J4864_03995.
- Hydroxymethylbilane => Uroporphyrinogen III. Hydroxymethylbilane <=> Uroporphyrinogen III + H2O (R03165, EC 4.2.1.75). Catalysed by uroporphyrinogen-III synthase: J4864_06005.
- Cob(II)yrinate a,c diamide => Adenosyl cobyrinate a,c diamide. 2 ATP + 2 Cob(II)yrinate a,c diamide + [Reduced NADPH---hemoprotein reductase] <=> 2 Triphosphate + 2 Adenosyl cobyrinate a,c diamide + [Oxidized NADPH---hemoprotein reductase] (R12184, EC 2.5.1.17). Catalysed by cob(I)alamin adenosyltransferase: J4864_04055.
- Cob(I)yrinate a,c diamide => Adenosyl cobyrinate a,c diamide. Cob(I)yrinate a,c diamide + ATP <=> Adenosyl cobyrinate a,c diamide + Triphosphate (R05220, EC 2.5.1.17). Catalysed by cob(I)alamin adenosyltransferase: J4864_04055.
- Cob(I)alamin => Cobamide coenzyme. ATP + Cob(I)alamin <=> Triphosphate + Cobamide coenzyme (R01492, EC 2.5.1.17). Catalysed by cob(I)alamin adenosyltransferase: J4864_04055.
- Cobinamide => Adenosyl cobinamide. ATP + Cobinamide <=> Triphosphate + Adenosyl cobinamide (R07268, EC 2.5.1.17). Catalysed by cob(I)alamin adenosyltransferase: J4864_04055.

Name of this pathway: Porphyrin metabolism - Prevotella multiformis
KEGG pathway pmuf00860
Class: Metabolism > Metabolism of cofactors and vitamins

Porphyrins are a group of chemical compounds with the backbone ring structure consisting of four linked pyrrole units. Metal complexes of porphyrins, as well as those of corrinoids with the one-carbon shorter ring structure, play important biological roles. They include iron-containing heme, magnesium-containing chlorophyll, nickel-containing coenzyme F430 and cobalt-containing cobamide (such as vitamin B12 coenzyme) as shown in this map.
